L-homocysteine biosynthesis in Streptomyces angustmyceticus

Class: Amino-acid biosynthesis. Proteins placed by automatic annotation (unreviewed entries).

Sub-pathway: L-homocysteine from S-adenosyl-L-homocysteine
Step 1 of 1: adenosylhomocysteinase (EC 3.13.2.1). Genes: ahcY_1 (San01_08840, A0A5J4L203), ahcY_2 (San01_72420, A0A5J4LQG5)
  S-adenosyl-L-homocysteine + H2O = L-homocysteine + adenosine [RHEA:21708]
